Organism: Streptomyces indicus. Proteins placed by automatic annotation (unreviewed entries).

Other members. Genes: SAMN05421806_101373 (A0A1G8TNU3)

Pathway: alginate biosynthesis (glycan biosynthesis) in Streptomyces indicus.
